Heparan sulfate degradation in Cyprinus carpio
Subsystem of 7962 (GEMsforTrophicLevels), a genome-scale metabolic model of Cyprinus carpio. It holds 30 reactions and 26 genes.

- H2O + heparan sulfate proteoglycan => [protein]-L-serine + heparan sulfate, free chain in the lysosome. HMR_7225 (EC 3.2.1.166), encoded by ENSCCRG00000001819 or ENSCCRG00000018956 or hpse2 or ENSCCRG00000049378 or ENSCCRG00000051554 or ENSCCRG00000051565.
- H2O + heparan sulfate, free chain => H+ + heparan sulfate, degradation product 1 + sulfate in the lysosome. HMR_7226 (EC 3.1.6.14), encoded by ENSCCRG00000005582 or ENSCCRG00000005767.
- H2O + heparan sulfate, degradation product 1 => H+ + heparan sulfate, degradation product 2 + sulfate in the lysosome. HMR_7227 (EC 3.10.1.1), encoded by ENSCCRG00000042024.
- acetyl-CoA [cytosol] + heparan sulfate, degradation product 2 [lysosome] => CoA [cytosol] + H+ [lysosome] + heparan sulfate, degradation product 3 [lysosome]. HMR_7228 (EC 2.3.1.78), encoded by ENSCCRG00000031623 or ENSCCRG00000038468.
- H2O + heparan sulfate, degradation product 3 => heparan sulfate, degradation product 4 + N-acetylglucosamine in the lysosome. HMR_7229 (EC 3.2.1.50), encoded by ENSCCRG00000046055.
- H2O + heparan sulfate, degradation product 4 => heparan sulfate, degradation product 5 + L-iduronic acid in the lysosome. HMR_7230 (EC 3.2.1.76), encoded by ENSCCRG00000049716.
- H2O + heparan sulfate, degradation product 5 => H+ + heparan sulfate, degradation product 6 + sulfate in the lysosome. HMR_7231 (EC 3.1.6.14), encoded by ENSCCRG00000005582 or ENSCCRG00000005767.
- H2O + heparan sulfate, degradation product 6 => H+ + heparan sulfate, degradation product 7 + sulfate in the lysosome. HMR_7232 (EC 3.10.1.1), encoded by ENSCCRG00000042024.
- acetyl-CoA [cytosol] + heparan sulfate, degradation product 7 [lysosome] => CoA [cytosol] + H+ [lysosome] + heparan sulfate, degradation product 8 [lysosome]. HMR_7233 (EC 2.3.1.78), encoded by ENSCCRG00000031623 or ENSCCRG00000038468.
- H2O + heparan sulfate, degradation product 8 => heparan sulfate, degradation product 9 + N-acetylglucosamine in the lysosome. HMR_7234 (EC 3.2.1.50), encoded by ENSCCRG00000046055.
- H2O + heparan sulfate, degradation product 9 => glucuronate + heparan sulfate, degradation product 10 in the lysosome. HMR_7235 (EC 3.2.1.31), encoded by ENSCCRG00000024341 or ENSCCRG00000032427 or ENSCCRG00000032437.
- H2O + heparan sulfate, degradation product 10 => H+ + heparan sulfate, degradation product 11 + sulfate in the lysosome. HMR_7236, no gene assigned.
- H2O + heparan sulfate, degradation product 11 => H+ + heparan sulfate, degradation product 12 + sulfate in the lysosome. HMR_7237 (EC 3.1.6.14), encoded by ENSCCRG00000005582 or ENSCCRG00000005767.
- H2O + heparan sulfate, degradation product 12 => H+ + heparan sulfate, degradation product 13 + sulfate in the lysosome. HMR_7238 (EC 3.10.1.1), encoded by ENSCCRG00000042024.
- acetyl-CoA [cytosol] + heparan sulfate, degradation product 13 [lysosome] => CoA [cytosol] + H+ [lysosome] + heparan sulfate, degradation product 14 [lysosome]. HMR_7239 (EC 2.3.1.78), encoded by ENSCCRG00000031623 or ENSCCRG00000038468.
- H2O + heparan sulfate, degradation product 14 => heparan sulfate, degradation product 15 + N-acetylglucosamine in the lysosome. HMR_7240 (EC 3.2.1.50), encoded by ENSCCRG00000046055.
- H2O + heparan sulfate, degradation product 15 => H+ + heparan sulfate, degradation product 16 + sulfate in the lysosome. HMR_7241 (EC 3.1.6.13), encoded by ENSCCRG00000004129 or ENSCCRG00000005510.
- H2O + heparan sulfate, degradation product 16 => heparan sulfate, degradation product 17 + L-iduronic acid in the lysosome. HMR_7242 (EC 3.2.1.76), encoded by ENSCCRG00000049716.
- H2O + heparan sulfate, degradation product 17 => H+ + heparan sulfate, degradation product 18 + sulfate in the lysosome. HMR_7243, no gene assigned.
- H2O + heparan sulfate, degradation product 18 => H+ + heparan sulfate, degradation product 19 + sulfate in the lysosome. HMR_7244 (EC 3.10.1.1), encoded by ENSCCRG00000042024.
- acetyl-CoA [cytosol] + heparan sulfate, degradation product 19 [lysosome] => CoA [cytosol] + H+ [lysosome] + heparan sulfate, degradation product 20 [lysosome]. HMR_7245 (EC 2.3.1.78), encoded by ENSCCRG00000031623 or ENSCCRG00000038468.
- H2O + heparan sulfate, degradation product 20 => heparan sulfate, degradation product 21 + N-acetylglucosamine in the lysosome. HMR_7246 (EC 3.2.1.50), encoded by ENSCCRG00000046055.
- H2O + heparan sulfate, degradation product 21 => H+ + heparan sulfate, degradation product 22 + sulfate in the lysosome. HMR_7247 (EC 3.1.6.13), encoded by ENSCCRG00000004129 or ENSCCRG00000005510.
- H2O + heparan sulfate, degradation product 22 => heparan sulfate, degradation product 23 + L-iduronic acid in the lysosome. HMR_7248 (EC 3.2.1.76), encoded by ENSCCRG00000049716.
- H2O + heparan sulfate, degradation product 23 => H+ + heparan sulfate, degradation product 24 + sulfate in the lysosome. HMR_7249, no gene assigned.
- H2O + heparan sulfate, degradation product 24 => heparan sulfate, degradation product 25 + N-acetylglucosamine in the lysosome. HMR_7250 (EC 3.2.1.50), encoded by ENSCCRG00000046055.
- 3 H2O + heparan sulfate, degradation product 25 => D-xylose + 2 galactose + glucuronate in the lysosome. HMR_7251, no gene assigned.
- H2O + hyaluronate => glucuronate + hyaluronan degradation product 1 in the lysosome. HMR_7571 (EC 3.2.1.31), encoded by ENSCCRG00000024341 or ENSCCRG00000032427 or ENSCCRG00000032437.
- H2O + hyaluronan degradation product 1 => hyaluronan biosynthesis, precursor 1 + N-acetylglucosamine in the lysosome. HMR_7572 (EC 3.2.1.52), encoded by ENSCCRG00000001474 or ENSCCRG00000022345 or ENSCCRG00000028687 or ENSCCRG00000040887 or ENSCCRG00000042561 or ENSCCRG00000042810 or ENSCCRG00000042882 or ENSCCRG00000051694.
- 2 H2O + hyaluronan biosynthesis, precursor 1 => glucuronate + N-acetylglucosamine in the lysosome. HMR_7573, encoded by ENSCCRG00000032427 or ENSCCRG00000032437.

Genes: ENSCCRG00000001819, ENSCCRG00000018956, hpse2, ENSCCRG00000049378, ENSCCRG00000051554, ENSCCRG00000051565, ENSCCRG00000005582, ENSCCRG00000005767, ENSCCRG00000042024, ENSCCRG00000031623, ENSCCRG00000038468, ENSCCRG00000046055, ENSCCRG00000049716, ENSCCRG00000024341, ENSCCRG00000032427, ENSCCRG00000032437, ENSCCRG00000004129, ENSCCRG00000005510, ENSCCRG00000001474, ENSCCRG00000022345, ENSCCRG00000028687, ENSCCRG00000040887, ENSCCRG00000042561, ENSCCRG00000042810, ENSCCRG00000042882, ENSCCRG00000051694